Benzoate degradation in Vreelandella stevensii
Subsystem of Halomonas_stevensii_CORRECTED (javiersolerasanchez/TFG_MicrobialCommunity), a genome-scale metabolic model of Vreelandella stevensii. It holds 7 reactions and 3 genes.
The model file names no subsystems; reactions are grouped by the subsystem or pathway that their identifiers have in BiGG, VMH, KEGG or MetaCyc, so a group may be only a fragment of its pathway.

reaction | equation | compartment | EC | gene rule | PMID
rxn03880: Reaction Added from: gene association: original name:dicarboxylate enoyl-coa hydratase (c7:0) added from:Halomonas_stevensii_SEED_model | H2O [cytosol_0] + 6-Carboxyhex-2-enoyl-CoA [cytosol] <-> 3-Hydroxypimelyl-CoA [cytosol] | several | 4.2.1.- | - | -
rxn03873 | 2 H2O [cytosol_0] + 6-Ketoxycyclohex-1-ene-1-carboxyl-CoA [cytosol] <-> H+ [cytosol_0] + 3-Hydroxypimelyl-CoA [cytosol] | several | 3.7.1.-, 3.7.1.21 | - | -
rxn03879 | H2O [cytosol_0] + Cyclohex-1-ene-1-carboxyl-CoA [cytosol] <-> 2-Hydroxycyclohexane-1-carboxyl-CoA [cytosol] | several | 4.2.1.- | - | -
rxn11610 | H2O [cytosol_0] + 4-Carboxy-2-hydroxymuconate semialdehyde [cytosol] <-> Formate [cytosol_0] + H+ [cytosol_0] + 4-Methylene-2-oxoglutarate [cytosol] | several | 3.7.1.- | - | -
rxn02369_c0: 2-Carboxy-2,5-dihydro-5-oxofuran-2-acetate lyase (decyclizing) | 4-Carboxymuconolactone <-> H+ + 3-Carboxy-cis,cis-muconate | cytosol_0 | 5.5.1.2 | fig|1177117.3.peg.2075 | -
rxn01452_c0: (S)-3-Hydroxybutanoyl-CoA:NADP+ oxidoreductase | NADP + (S)-3-Hydroxybutyryl-CoA <-> NADPH + H+ + Acetoacetyl-CoA | cytosol_0 | 1.1.1.157 | fig|1177117.3.peg.1341 or fig|1177117.3.peg.2846 | -
rxn02948 | H2O [cytosol_0] + H+ [cytosol_0] + 4-Oxalocrotonate [cytosol] -> CO2 [cytosol_0] + 4-Hydroxy-2-oxovalerate [cytosol_0] | several | 4.1.1.- | - | -